A KEGG organism pathway
Organism: Nestor notabilis (Kea) (Eukaryotes > Animals > Birds > Psittaciformes)
Projected from a reference pathway through KEGG orthologs, so not all of it need apply to this organism.

## Genes
POLR2B (104399753): DNA-directed RNA polymerase II subunit RPB2 [K03010; EC 2.7.7.6]
POLR2C (104409729): DNA-directed RNA polymerase II subunit RPB3 [K03011]
POLR2J (104412251): DNA-directed RNA polymerase II subunit RPB11-a [K03008]
POLR2D (104399271): DNA-directed RNA polymerase II subunit RPB4 [K03012]
POLR2M (104401416): protein GRINL1A [K21987]
POLR3B (104401751): DNA-directed RNA polymerase III subunit RPC2 [K03021; EC 2.7.7.6]
POLR3A (104403162): DNA-directed RNA polymerase III subunit RPC1 [K03018; EC 2.7.7.6]
104400172: DNA-directed RNA polymerases I and III subunit RPAC2-like [K03020]
POLR1C (104403282): DNA-directed RNA polymerases I and III subunit RPAC1 [K03027]
POLR3C (104409704): DNA-directed RNA polymerase III subunit RPC3 [K03023]
POLR3E (104403975): DNA-directed RNA polymerase III subunit RPC5 isoform X1 [K14721]
POLR3F (104402475): DNA-directed RNA polymerase III subunit RPC6 [K03025]
POLR3G (104406068): DNA-directed RNA polymerase III subunit RPC7 [K03024]
POLR3H (104400602): DNA-directed RNA polymerase III subunit RPC8 isoform X1 [K03022]
CRCP (104401253): DNA-directed RNA polymerase III subunit RPC9 [K25304]
POLR1B (104399098): DNA-directed RNA polymerase I subunit RPA2 [K03002; EC 2.7.7.6]
POLR1A (104402794): DNA-directed RNA polymerase I subunit RPA1 [K02999; EC 2.7.7.6]
POLR1F (104409445): DNA-directed RNA polymerase I subunit RPA43 [K03004]
POLR1E (104406781): DNA-directed RNA polymerase I subunit RPA49 [K03005]
POLR2F (104406726): DNA-directed RNA polymerases I, II, and III subunit RPABC2 [K03014]
POLR2H (104402264): DNA-directed RNA polymerases I, II, and III subunit RPABC3 isoform X1 [K03016]
POLR2K (104400898): DNA-directed RNA polymerases I, II, and III subunit RPABC4 [K03009]

This pathway is RNA polymerase - Nestor notabilis (Kea).
KEGG pathway nnt03020
Class: Genetic Information Processing > Transcription
